(R)-pantothenate biosynthesis in Corynespora cassiicola Philippines

Class: Cofactor biosynthesis. Proteins placed by automatic annotation (unreviewed entries).

Sub-pathway: (R)-pantoate from 3-methyl-2-oxobutanoate
Step 1 of 2: 3-methyl-2-oxobutanoate hydroxymethyltransferase (EC 2.1.2.11). Genes: BS50DRAFT_569224 (A0A2T2P7U6)
  (6R)-5,10-methylene-5,6,7,8-tetrahydrofolate + 3-methyl-2-oxobutanoate + H2O = 2-dehydropantoate + (6S)-5,6,7,8-tetrahydrofolate [RHEA:11824]

Sub-pathway: (R)-pantothenate from (R)-pantoate and beta-alanine
Step 1 of 1: pantoate--beta-alanine ligase (AMP-forming) (EC 6.3.2.1). Genes: BS50DRAFT_135675 (A0A2T2N9C4)
  (R)-pantoate + beta-alanine + ATP = (R)-pantothenate + AMP + diphosphate + H(+) [RHEA:10912]
